Organism: Rattus norvegicus (translated from human by orthology)

Regulation collected from pathway and interaction resources:
1. Foxp3 regulates transcription of [this gene product] [HTRIdb; PMID 20554955]
2. Binding partners, no direction known: Ints8 [HINT, IntAct; PMID 33243860, 33548203, 33961781, 34762484, 36869814, 38570683]

Target: A6HZX2
Identifier: A6HZX2